Nutrient uptake > phosphorus assimilation > phosphate uptake
Malus domestica, MapMan bin assignment (PLAZA 5.0)

Identifier: 25.3.2
Parent bin: Nutrient uptake > phosphorus assimilation
Child terms with annotated genes: Nutrient uptake > phosphorus assimilation > phosphate uptake > phosphate transporter (PHT1) (17); Nutrient uptake > phosphorus assimilation > phosphate uptake > phosphate transporter (PHO1) (14); Nutrient uptake > phosphorus assimilation > phosphate uptake > phosphate transporter trafficking factor (PHF1) (4)

Nutrient uptake > phosphorus assimilation > phosphate uptake > phosphate transporter (PHT1) (17):
MD01G1214700, MD16G1217400, MD01G1170200, MD07G1284400, MD11G1038200, MD02G1278300, MD05G1198300, MD10G1184700, MD07G1046300, MD05G1198100, MD08G1166800, MD13G1213400, MD13G1213500, MD02G1278200, MD06G1004700, MD05G1198000, MD07G1237100

Nutrient uptake > phosphorus assimilation > phosphate uptake > phosphate transporter (PHO1) (14):
MD00G1081000, MD00G1081100, MD00G1081200, MD00G1081300, MD00G1081400, MD00G1200700, MD00G1200800, MD09G1054400, MD13G1049800, MD13G1216800, MD16G1050800, MD16G1068000, MD16G1222100, MD17G1052300

Nutrient uptake > phosphorus assimilation > phosphate uptake > phosphate transporter trafficking factor (PHF1) (4):
- MD02G1241000
- MD07G1075600
- MD13G1024400
- MD16G1027100
